Gut microbiome atlas model msp_0984: genome-scale metabolic model of unclassified Sutterellaceae (metagenomic species pangenome msp_0984)
An automatically built model of a metagenomic species pangenome from the Human Gut Microbiome Atlas. It has no gene rules.

The model has 1183 reactions, 1249 metabolites and 0 genes. Metabolites by compartment: cytosol 1120, boundary 128, extracellularC 1.
The model file names no subsystems; reactions are grouped by the subsystem or pathway that their identifiers have in BiGG, VMH, KEGG or MetaCyc, so a group may be only a fragment of its pathway.

Subsystems (reactions, genes):
- Reactions with no subsystem: 294, 0
- Transport: 139, 0
- Exchange and demand reactions: 120, 0
- Purine metabolism: 63, 0
- Fatty acid biosynthesis: 41, 0
- Pyrimidine metabolism: 34, 0
- Arginine and proline metabolism: 22, 0
- Cysteine and methionine metabolism: 21, 0
- Nicotinate and nicotinamide metabolism: 17, 0
- Lipopolysaccharide biosynthesis: 17, 0
- Aminoacyl-tRNA biosynthesis: 17, 0
- Glycine, serine and threonine metabolism: 15, 0
- Glycolysis / Gluconeogenesis: 13, 0
- Folate biosynthesis: 13, 0
- One carbon pool by folate: 13, 0
- Terpenoid backbone biosynthesis: 13, 0
- Alanine, aspartate and glutamate metabolism: 12, 0
- Porphyrin and chlorophyll metabolism: 11, 0
- Thiamine metabolism: 11, 0
- Ubiquinone and other terpenoid-quinone biosynthesis: 11, 0
- Pantothenate and CoA biosynthesis: 10, 0
- Lysine biosynthesis: 10, 0
- Pentose phosphate pathway: 10, 0
- Histidine metabolism: 10, 0
- Amino sugar and nucleotide sugar metabolism: 9, 0
- Riboflavin metabolism: 9, 0
- Valine, leucine and isoleucine biosynthesis: 8, 0
- Phenylalanine, tyrosine and tryptophan biosynthesis: 8, 0
- Peptidoglycan biosynthesis: 8, 0
- Galactose metabolism: 7, 0
- Tryptophan metabolism: 7, 0
- Glycerolipid metabolism: 7, 0
- Glyoxylate and dicarboxylate metabolism: 6, 0
- Glycerophospholipid metabolism: 6, 0
- Fatty acid elongation: 6, 0
- Pyruvate metabolism: 5, 0
- Pentose and glucuronate interconversions: 5, 0
- Streptomycin biosynthesis: 5, 0
- Propanoate metabolism: 5, 0
- Cyanoamino acid metabolism: 5, 0
- Ascorbate and aldarate metabolism: 5, 0
- Butanoate metabolism: 5, 0
- Aminobenzoate degradation: 5, 0
- Drug metabolism - other enzymes: 5, 0
- Nitrogen metabolism: 4, 0
- Methane metabolism: 4, 0
- Vitamin B6 metabolism: 4, 0
- Glutathione metabolism: 4, 0
- Phenylalanine metabolism: 4, 0
- Biotin metabolism: 4, 0
- Citrate cycle (TCA cycle): 4, 0
- Primary bile acid biosynthesis: 4, 0
- Valine, leucine and isoleucine degradation: 4, 0
- Limonene and pinene degradation: 4, 0
- D-Glutamine and D-glutamate metabolism: 3, 0
- Phosphonate and phosphinate metabolism: 3, 0
- Fructose and mannose metabolism: 3, 0
- Benzoate degradation: 3, 0
- Chloroalkane and chloroalkene degradation: 3, 0
- alpha-Linolenic acid metabolism: 3, 0
- Nitrotoluene degradation: 3, 0
- D-Alanine metabolism: 2, 0
- beta-Alanine metabolism: 2, 0
- Starch and sucrose metabolism: 2, 0
- Carbon fixation in photosynthetic organisms: 2, 0
- Inositol phosphate metabolism: 2, 0
- Fatty Acid Degradation: 2, 0
- Selenocompound metabolism: 2, 0
- Styrene degradation: 2, 0
- Butirosin and neomycin biosynthesis: 2, 0
- adenosylcobalamin biosynthesis II (aerobic): 2, 0
- tetrahydropteridine recycling: 2, 0
- (aminomethyl)phosphonate degradation: 1, 0
- superoxide radicals degradation: 1, 0
- superpathway of chorismate metabolism: 1, 0
- Tyrosine metabolism: 1, 0
- Synthesis and degradation of ketone bodies: 1, 0
- superpathway of (Kdo)2-lipid A biosynthesis: 1, 0
- Sulfur metabolism: 1, 0
- D-galacturonate degradation II: 1, 0
- Retinol metabolism: 1, 0
- C5-Branched dibasic acid metabolism: 1, 0
- L-lysine biosynthesis I: 1, 0
- Sphingolipid metabolism: 1, 0
- L-cysteine degradation III: 1, 0
- Lysine degradation: 1, 0
- Caprolactam degradation: 1, 0
- arachidonate metabolites biosynthesis: 1, 0
- oleate beta-oxidation (isomerase-dependent, yeast): 1, 0
- D-Arginine and D-ornithine metabolism: 1, 0
- unsaturated, even numbered fatty acid beta-oxidation: 1, 0
- Biosynthesis of ansamycins: 1, 0
- long-chain fatty acid activation: 1, 0
- Taurine and hypotaurine metabolism: 1, 0
- Ether lipid metabolism: 1, 0
- Glycosphingolipid biosynthesis - ganglio series: 1, 0
- Penicillin and cephalosporin biosynthesis: 1, 0
- vancomycin resistance I: 1, 0
- Biosynthesis of unsaturated fatty acids: 1, 0
- Geraniol degradation: 1, 0
- superpathway of cytosolic glycolysis (plants), pyruvate dehydrogenase and TCA cycle: 1, 0
- superpathway of fatty acid biosynthesis II (plant): 1, 0
- palmitate biosynthesis I (animals and fungi): 1, 0
- spermine and spermidine degradation I: 1, 0
- Arachidonic acid metabolism: 1, 0
- Drug metabolism - cytochrome P450: 1, 0
- ketogluconate metabolism: 1, 0
- ATP biosynthesis: 1, 0
- L-leucine degradation I: 1, 0

Biomass reaction Biomass_Bacteria: 54.613 H2O + 59.98 ATP + 0.001787 NAD + 4.5e-05 NADH + 0.000335 NADPH + 0.000112 NADP + 0.000168 CoA + 0.01128 NH3 + 0.000223 FAD + 0.000223 Pyridoxal phosphate + 0.000223 S-Adenosyl-L-methionine + 0.000279 Acetyl-CoA + 0.2557 L-Glutamate + 0.000223 Heme + 0.003008 Mn2+ + 0.5953 Glycine + 0.003008 Zn2+ + 0.4991 L-Alanine + 0.2091 GTP + 0.3334 L-Lysine + 0.2342 L-Aspartate + 0.000223 GSH + 0.00376 Sulfate + 0.2874 L-Arginine + 0.1298 CTP + 0.2557 L-Glutamine + 0.2097 L-Serine + 0.000223 TPP + 0.003008 Cu2+ + 0.1493 L-Methionine + 0.1401 UTP + 0.004512 Ca2+ + 0.05523 L-Tryptophan + 0.18 L-Phenylalanine + 0.134 L-Tyrosine + 3.1e-05 Malonyl-CoA + 9.8e-05 Succinyl-CoA + 0.08899 L-Cysteine + 0.000223 Tetrahydrofolate + 0.004512 Cl- + 0.4378 L-Leucine + 0.02481 dATP + 0.03327 Putrescine + 0.0921 L-Histidine + 0.000223 5-10-Methylenetetrahydrofolate + 0.2148 L-Proline + 0.2342 L-Asparagine + 0.003008 Co2+ + 0.4119 L-Valine + 0.2465 L-Threonine + 0.000223 10-Formyltetrahydrofolate + 0.000223 Chorismate + 0.000223 Riboflavin + 0.02561 dGTP + 0.007519 Mg + 0.006744 Spermidine + 0.2823 L-Isoleucine + 0.000223 5-Methyltetrahydrofolate + 0.02561 dCTP + 0.02481 TTP + 0.000223 Siroheme + 5.5e-05 Bactoprenyl diphosphate + 0.006767 Fe2+ + 0.006767 fe3 + 0.001345 two linked disacharide tripeptide murein units (uncrosslinked, middle of chain) + 0.000605 two disacharide linked murein units, tripeptide crosslinked tetrapeptide (A2pm->D-ala) (middle of chain) + 0.005381 two linked disacharide tetrapeptide murein units (uncrosslinked, middle of chain) + 0.005448 two disacharide linked murein units, tetrapeptide corsslinked tetrapeptide (A2pm->D-ala) (middle of chain) + 0.000673 three disacharide linked murein units (tetrapeptide crosslinked tetrapeptide (A2pm->D-ala) & tetrapeptide corsslinked tetrapeptide (A2pm->D-ala)) (middle of chain) => 59.81 ADP + 58.8062 Phosphate + 0.7498 PPi + 59.81 H+ + Biomass